Chorismate biosynthesis in Limosilactobacillus ingluviei

Class: Metabolic intermediate biosynthesis. Proteins placed by automatic annotation (unreviewed entries).

Sub-pathway: chorismate from D-erythrose 4-phosphate and phosphoenolpyruvate
Step 2 of 7: 3-dehydroquinate synthase (EC 4.2.3.4). Genes: aroB (IV41_GL001342, A0A0R2H191)
  7-phospho-2-dehydro-3-deoxy-D-arabino-heptonate = 3-dehydroquinate + phosphate [RHEA:21968]
Step 3 of 7: 3-dehydroquinate dehydratase (EC 4.2.1.10). Genes: aroD (IV41_GL001197, A0A0R2GSK0)
  3-dehydroquinate = 3-dehydroshikimate + H2O [RHEA:21096]
Step 4 of 7: shikimate dehydrogenase (NADP(+)) (EC 1.1.1.25); quinate/shikimate dehydrogenase [NAD(P)(+)] (EC 1.1.1.282); quinate/shikimate dehydrogenase (NAD(+)) (EC 1.1.1.24). Genes: aroE (IV41_GL001198, A0A0R2H2Z9)
  shikimate + NADP(+) = 3-dehydroshikimate + NADPH + H(+) [RHEA:17737]
  L-quinate + NAD(+) = 3-dehydroquinate + NADH + H(+) [RHEA:22364]
  shikimate + NAD(+) = 3-dehydroshikimate + NADH + H(+) [RHEA:17741]
Step 5 of 7: shikimate kinase (EC 2.7.1.71). Genes: aroK (IV41_GL001191, A0A0R2H2Z0)
  shikimate + ATP = 3-phosphoshikimate + ADP + H(+) [RHEA:13121]
Step 6 of 7: 3-phosphoshikimate 1-carboxyvinyltransferase (EC 2.5.1.19). Genes: aroA (IV41_GL001193, A0A0R2GSI9)
  3-phosphoshikimate + phosphoenolpyruvate = 5-O-(1-carboxyvinyl)-3-phosphoshikimate + phosphate [RHEA:21256]
Step 7 of 7: chorismate synthase (EC 4.2.3.5). Genes: aroC (IV41_GL001195, A0A0R2GSK9)
  5-O-(1-carboxyvinyl)-3-phosphoshikimate = chorismate + phosphate [RHEA:21020]
